Pathway: ABC transporters - Hypericibacter terrae
KEGG pathway htq02010
Organism: Hypericibacter terrae (Prokaryotes > Bacteria > Alphaproteobacteria > Hypericibacter)
Derived from the reference map by orthology, which does not show that the pathway is active here.
Class: Environmental Information Processing > Membrane transport

The ATP-binding cassette (ABC) transporters form one of the largest known protein families, and are widespread in bacteria, archaea, and eukaryotes. They couple ATP hydrolysis to active transport of a wide variety of substrates such as ions, sugars, lipids, sterols, peptides, proteins, and drugs. The structure of a prokaryotic ABC transporter usually consists of three components; typically two integral membrane proteins each having six transmembrane segments, two peripheral proteins that bind and hydrolyze ATP, and a periplasmic (or lipoprotein) substrate-binding protein. Many of the genes for the three components form operons as in fact observed in many bacterial and archaeal genomes. On the other hand, in a typical eukaryotic ABC transporter, the membrane spanning protein and the ATP-binding protein are fused, forming a multi-domain protein with the membrane-spanning domain (MSD) and the nucleotide-binding domain (NBD).

## Interactions and regulation (reference wiring, genes placed by orthology)
  Sulfate/Thiosulfate is linked to the complex of FRZ44_22180 [cysA] + FRZ44_22190 [cysW] + cysU (relation type not given).
  Orthophosphate is linked to the complex of pstB + pstA/FRZ44_51010 [pstA] + pstC/FRZ44_51000 [pstC] + pstS/FRZ44_50990 [pstS] (relation type not given).
  Tungstate is linked to the complex of FRZ44_36210 [tupC] + FRZ44_36200 [tupB] + FRZ44_36220 [tupA] (relation type not given).
  Orthophosphoric monoester is linked to the complex of phnC + phnE + phnD (relation type not given).
  Lipopolysaccharide is linked to the complex of FRZ44_36560 [wzt] + FRZ44_36550 [wzm] (relation type not given).
  Octopine/Nopaline is linked to FRZ44_07210 [occT] (relation type not given).
  Spermidine/Putrescine is linked to the complex of potA group (potA, fbpC, FRZ44_27340 [potA], FRZ44_30760 [potA], FRZ44_49810 [potA], FRZ44_13260 [potA], FRZ44_15390 [potA], FRZ44_18180 [potA], FRZ44_18990 [potA], FRZ44_19670 [potA], FRZ44_49470 [potA], FRZ44_37700 [potA], FRZ44_19740 [potA]) + potH group (potH, potB, FRZ44_37340 [potB], FRZ44_37680 [potB], FRZ44_53370 [potB], FRZ44_02910 [potB], FRZ44_49490 [potB], FRZ44_49820 [potB], FRZ44_40230 [potB], FRZ44_09050 [potB], FRZ44_07230 [potB], FRZ44_13340 [potB], FRZ44_51490 [potB], FRZ44_18190 [potB], FRZ44_19680 [potB], FRZ44_23800 [potB], FRZ44_27360 [potB], FRZ44_15370 [potB], FRZ44_19010 [potB]) + potC group (potC, FRZ44_30770 [potC], FRZ44_37330 [potC], FRZ44_37690 [potC], FRZ44_53360 [potC], FRZ44_49480 [potC], FRZ44_07220 [potC], FRZ44_51500 [potC], FRZ44_15380 [potC], FRZ44_18200 [potC], FRZ44_19020 [potC], FRZ44_19690 [potC], FRZ44_19720 [potC], FRZ44_23810 [potC], FRZ44_25640 [potC], FRZ44_27350 [potC], FRZ44_02920 [potC]) + potD group (potD, potD1, FRZ44_30790 [potD], FRZ44_37320 [potD], FRZ44_37670 [potD], FRZ44_53380 [potD], FRZ44_49320 [potD], FRZ44_49500 [potD], FRZ44_49800 [potD], FRZ44_09060 [potD], FRZ44_09110 [potD], FRZ44_44290 [potD], FRZ44_44920 [potD], FRZ44_07240 [potD], FRZ44_08570 [potD], FRZ44_11980 [potD], FRZ44_13200 [potD], FRZ44_13350 [potD], FRZ44_51510 [potD], FRZ44_18210 [potD], FRZ44_19590 [potD], FRZ44_19730 [potD], FRZ44_23400 [potD], FRZ44_23790 [potD], FRZ44_26390 [potD], FRZ44_26410 [potD], FRZ44_26510 [potD], FRZ44_27370 [potD], FRZ44_28050 [potD], FRZ44_15360 [potD]) (relation type not given).
  Thiamine is linked to the complex of thiQ + thiP + tbpA (relation type not given).
  Molybdate is linked to the complex of modC + FRZ44_21950 [modB] + modA (relation type not given).
  L-Amino acid is linked to the complex of FRZ44_23280 [aapP] + FRZ44_23270 [aapM] + FRZ44_23260 [aapQ] + FRZ44_23250 [aapJ] (relation type not given).
  Lipoprotein is linked to the complex of lolD1 + FRZ44_24450 [lolC_E_F] (relation type not given).
  L-Arginine/L-Ornithine is linked to the complex of FRZ44_50400 [aotP] + FRZ44_50420 [aotQ] + FRZ44_50430 [aotM] + FRZ44_50410 [aotJ] (relation type not given).
  Lipopolysaccharide is linked to the complex of FRZ44_01870 [lptB] + FRZ44_15870 [lptG]/FRZ44_23680 [lptG] + FRZ44_15880 [lptF]/FRZ44_23690 [lptF] (relation type not given).
  Heme is linked to the complex of ccmA + FRZ44_50310 [ccmB] + FRZ44_50320 [ccmC] (relation type not given).
  Maltose/Maltodextrin is linked to FRZ44_10600 [malK] group (FRZ44_10600 [malK], FRZ44_43210 [msmX], FRZ44_43830 [msmX], FRZ44_43840 [msmX], FRZ44_45460 [msmX], FRZ44_18570 [msmX], FRZ44_18580 [msmX], FRZ44_16930 [msmX], FRZ44_16940 [msmX], FRZ44_19260 [msmX]) (relation type not given).
  Betaine/Choline/L-Proline is linked to the complex of proV group (proV, FRZ44_31850 [proV], FRZ44_31890 [proV], FRZ44_37600 [proV]) + FRZ44_31860 [proW] group (FRZ44_31860 [proW], FRZ44_31880 [proW], FRZ44_37610 [proW], FRZ44_21710 [proW]) + FRZ44_31870 [proX] group (FRZ44_31870 [proX], FRZ44_31900 [proX], FRZ44_37590 [proX], FRZ44_21720 [proX]) (relation type not given).
  Galactose oligosaccharide/Cyclomaltodextrin/Maltodextrin is linked to FRZ44_10600 [malK] group (relation type not given).
  L-Valine/L-Leucine/L-Isoleucine is linked to the complex of livF group (livF, FRZ44_34470 [livF], FRZ44_44100 [livF], FRZ44_44370 [livF], FRZ44_03760 [livF], FRZ44_34680 [livF], FRZ44_34800 [livF], FRZ44_18790 [livF], FRZ44_20540 [livF], FRZ44_34070 [livF]) + livG group (livG, FRZ44_34080 [livG], FRZ44_34480 [livG], FRZ44_43510 [livG], FRZ44_44360 [livG], FRZ44_03750 [livG], FRZ44_10640 [livG], FRZ44_34690 [livG], FRZ44_34780 [livG], FRZ44_18780 [livG], FRZ44_20530 [livG]) + FRZ44_34490 [livM] group (FRZ44_34490 [livM], FRZ44_43490 [livM], FRZ44_44120 [livM], FRZ44_44350 [livM], FRZ44_03780 [livM], FRZ44_10650 [livM], FRZ44_34660 [livM], FRZ44_34820 [livM], FRZ44_18770 [livM], FRZ44_20520 [livM], FRZ44_34050 [livM]) + FRZ44_34060 [livH] group (FRZ44_34060 [livH], FRZ44_34500 [livH], FRZ44_43480 [livH], FRZ44_44130 [livH], FRZ44_44340 [livH], FRZ44_03770 [livH], FRZ44_10660 [livH], FRZ44_34670 [livH], FRZ44_34810 [livH], FRZ44_18760 [livH], FRZ44_20490 [livH], FRZ44_20510 [livH]) + FRZ44_34040 [livK] group (FRZ44_34040 [livK], FRZ44_34510 [livK], FRZ44_43500 [livK], FRZ44_44140 [livK], FRZ44_44330 [livK], FRZ44_03740 [livK], FRZ44_10670 [livK], FRZ44_34700 [livK], FRZ44_34790 [livK], FRZ44_18750 [livK], FRZ44_20560 [livK], FRZ44_20780 [livK], FRZ44_34220 [livK]) (relation type not given).
  Melibiose/Raffinose/Isomaltotriose is linked to the complex of FRZ44_43210 [msmX] group (FRZ44_43210 [msmX], FRZ44_43830 [msmX], FRZ44_43840 [msmX], FRZ44_45460 [msmX], FRZ44_18570 [msmX], FRZ44_18580 [msmX], FRZ44_16930 [msmX], FRZ44_16940 [msmX], FRZ44_19260 [msmX]) + FRZ44_43290 [msmG]/FRZ44_10590 [msmG] + FRZ44_10580 [msmF]/FRZ44_43300 [msmF] + FRZ44_10570 [msmE] (relation type not given).
  Mannitol/D-Sorbitol is linked to FRZ44_10600 [malK] group (relation type not given).
  D-Methionine is linked to the complex of metN + FRZ44_18280 [metI] + FRZ44_18270 [metQ] (relation type not given).
  Urea is linked to the complex of FRZ44_34160 [urtE]/FRZ44_44040 [urtE] + FRZ44_34170 [urtD]/FRZ44_44030 [urtD] + FRZ44_34180 [urtC]/FRZ44_44020 [urtC] + FRZ44_34190 [urtB]/FRZ44_44010 [urtB] + FRZ44_34200 [urtA]/FRZ44_44000 [urtA] (relation type not given).
  Sucrose/Maltose/alpha,alpha-Trehalose is linked to FRZ44_43210 [msmX] group (relation type not given).
  Oligopeptide is linked to the complex of FRZ44_41920 [oppF] + FRZ44_41910 [oppD] + FRZ44_41900 [oppC] + FRZ44_41890 [oppB] + FRZ44_41880 [oppA] (relation type not given).
  Dipeptide/Heme/5-Aminolevulinate is linked to the complex of dppF + FRZ44_11030 [dppD] + FRZ44_11040 [dppC] + FRZ44_11050 [dppB] + FRZ44_11060 [dppA] (relation type not given).
  alpha,alpha-Trehalose/Maltose is linked to FRZ44_10600 [malK] (relation type not given).
  Cellobiose is linked to FRZ44_43210 [msmX] group (relation type not given).
  alpha-1,5-L-Arabinobiose/alpha-1,5-L-Arabinotriose/alpha-1,5-L-Arabinotetraose is linked to FRZ44_43210 [msmX] group (relation type not given).
  Chitobiose is linked to FRZ44_43210 [msmX] group (relation type not given).
  Phospholipid is linked to the complex of FRZ44_12860 [mlaF]/FRZ44_12410 [mlaF]/FRZ44_15670 [mlaF] + FRZ44_12850 [mlaE]/FRZ44_12420 [mlaE]/FRZ44_15680 [mlaE] + FRZ44_04210 [mlaC]/FRZ44_11000 [mlaC] + FRZ44_12870 [mlaD]/FRZ44_14540 [mlaD]/FRZ44_12400 [mlaD] (relation type not given).
  D-Glucose/D-Mannose is linked to FRZ44_43210 [msmX] group (relation type not given).
  Adenosine/Inosine/Uridine is linked to the complex of FRZ44_40510 [bmpA]/FRZ44_21090 [bmpA] + FRZ44_40480 [nupC] + FRZ44_40500 [nupA] + FRZ44_40490 [nupB] (relation type not given).
  AI-2/D-Ribose/D-Xylose is linked to the complex of rbsA group (rbsA, rbsA2, FRZ44_43350 [rbsA], FRZ44_36830 [rbsA]) + rbsC group (rbsC, FRZ44_30520 [rbsC], FRZ44_40590 [rbsC], FRZ44_40610 [rbsC], FRZ44_43340 [rbsC], FRZ44_43400 [rbsC], FRZ44_05590 [rbsC], FRZ44_05600 [rbsC], FRZ44_05920 [rbsC], FRZ44_05940 [rbsC], FRZ44_19090 [rbsC], FRZ44_19110 [rbsC], FRZ44_06570 [rbsC]) + rbsB group (rbsB, FRZ44_30090 [rbsB], FRZ44_36790 [rbsB], FRZ44_40600 [rbsB], FRZ44_43360 [rbsB], FRZ44_05570 [rbsB], FRZ44_05930 [rbsB], FRZ44_19100 [rbsB], FRZ44_30550 [rbsB]) (relation type not given).
  Biotin is linked to FRZ44_06630 [bioY] (relation type not given).
  Biotin is linked to FRZ44_06630 [bioY] (relation type not given).
  Glycerol is linked to the complex of FRZ44_43710 [glpS] + FRZ44_43680 [glpQ] + FRZ44_43690 [glpP] + FRZ44_43660 [glpV] + FRZ44_43700 [glpT] (relation type not given).

## Genes
  cysP (FRZ44_22210): sulfate ABC transporter substrate-binding protein [K23163]
  cysU (FRZ44_22200): sulfate ABC transporter permease subunit CysT [K02046]
  FRZ44_22190: sulfate ABC transporter permease subunit CysW [K02047]
  FRZ44_22180: sulfate ABC transporter ATP-binding protein [K02045; EC 7.3.2.3]
  FRZ44_36220: tungsten ABC transporter substrate-binding protein [K05772]
  FRZ44_36200: ABC transporter permease [K05773]
  FRZ44_36210: ABC transporter ATP-binding protein [K06857; EC 7.3.2.6]
  modA (FRZ44_21940): molybdate ABC transporter substrate-binding protein [K02020]
  FRZ44_21950: molybdate ABC transporter permease [K02018]
  modC (FRZ44_21960): molybdenum import ATP-binding protein ModC [K02017; EC 7.3.2.5]
  tbpA (FRZ44_27770): thiamine transporter substrate binding subunit [K02064]
  thiP (FRZ44_27760): thiamine/thiamine pyrophosphate ABC transporter, permease protein [K02063]
  thiQ (FRZ44_27750): thiamine import ATP-binding protein ThiQ [K02062; EC 7.6.2.15]
  FRZ44_30790: ABC transporter substrate-binding protein [K11069]
  FRZ44_37320: ABC transporter [K11069]
  FRZ44_37670: putrescine-binding periplasmic protein [K11069]
  FRZ44_53380: potassium transporter Trk [K11069]
  FRZ44_49320: spermidine/putrescine ABC transporter [K11069]
  potD (FRZ44_02890): putrescine-binding periplasmic protein [K11069]
  FRZ44_49500: spermidine/putrescine ABC transporter substrate-binding protein [K11069]
  FRZ44_49800: spermidine/putrescine ABC transporter substrate-binding protein [K11069]
  potD (FRZ44_40210): spermidine/putrescine ABC transporter substrate-binding protein [K11069]
  FRZ44_09060: putrescine-binding periplasmic protein [K11069]
  FRZ44_09110: spermidine/putrescine ABC transporter [K11069]
  FRZ44_44290: ABC transporter substrate-binding protein [K11069]
  FRZ44_44920: spermidine/putrescine ABC transporter [K11069]
  FRZ44_07240: spermidine/putrescine ABC transporter [K11069]
  FRZ44_08570: spermidine/putrescine ABC transporter [K11069]
  FRZ44_11980: spermidine/putrescine ABC transporter [K11069]
  FRZ44_13200: spermidine/putrescine ABC transporter [K11069]
  potD1 (FRZ44_11650): putrescine-binding periplasmic protein [K11069]
  FRZ44_13350: spermidine/putrescine ABC transporter substrate-binding protein [K11069]
  FRZ44_51510: putrescine-binding periplasmic protein [K11069]
  FRZ44_18210: putrescine-binding periplasmic protein [K11069]
  FRZ44_19590: spermidine/putrescine ABC transporter [K11069]
  FRZ44_19730: putrescine-binding periplasmic protein [K11069]
  FRZ44_23400: spermidine/putrescine ABC transporter [K11069]
  FRZ44_23790: spermidine/putrescine ABC transporter [K11069]
  FRZ44_26390: spermidine/putrescine ABC transporter [K11069]
  FRZ44_26410: spermidine/putrescine ABC transporter [K11069]
  FRZ44_26510: spermidine/putrescine ABC transporter [K11069]
  FRZ44_27370: spermidine/putrescine ABC transporter substrate-binding protein [K11069]
  FRZ44_28050: spermidine/putrescine ABC transporter [K11069]
  FRZ44_15360: ABC transporter substrate-binding protein [K11069]
  FRZ44_30770: ABC transporter permease [K11070]
  FRZ44_37330: ABC transporter permease [K11070]
  FRZ44_37690: spermidine/putrescine ABC transporter permease [K11070]
  FRZ44_53360: ABC transporter permease [K11070]
  FRZ44_49480: putrescine/spermidine ABC transporter permease [K11070]
  potC (FRZ44_49830): spermidine/putrescine ABC transporter permease [K11070]
  potC (FRZ44_40240): spermidine/putrescine ABC transporter permease [K11070]
  potC (FRZ44_09040): polyamine transporter PotC [K11070]
  FRZ44_07220: spermidine/putrescine ABC transporter [K11070]
  potC (FRZ44_13330): polyamine transporter PotC [K11070]
  FRZ44_51500: ABC transporter permease [K11070]
  FRZ44_15380: polyamine ABC transporter permease [K11070]
  FRZ44_18200: ABC transporter permease [K11070]
  FRZ44_19020: ABC transporter permease [K11070]
  FRZ44_19690: ABC transporter permease [K11070]
  FRZ44_19720: hypothetical protein [K11070]
  FRZ44_23810: spermidine/putrescine ABC transporter [K11070]
  FRZ44_25640: spermidine/putrescine ABC transporter permease [K11070]
  FRZ44_27350: peptide ABC transporter permease [K11070]
  FRZ44_02920: hypothetical protein [K11070]
  FRZ44_37340: ABC transporter permease [K11071]
  FRZ44_37680: spermidine/putrescine ABC transporter permease [K11071]
  FRZ44_53370: ABC transporter permease [K11071]
  FRZ44_02910: hypothetical protein [K11071]
  FRZ44_49490: spermidine/putrescine ABC transporter permease [K11071]
  FRZ44_49820: spermidine/putrescine ABC transporter permease [K11071]
  FRZ44_40230: ABC transporter permease [K11071]
  FRZ44_09050: spermidine/putrescine ABC transporter permease [K11071]
  FRZ44_07230: spermidine/putrescine ABC transporter permease [K11071]
  potH (FRZ44_11670): spermidine/putrescine ABC transporter permease [K11071]
  FRZ44_13340: spermidine/putrescine ABC transporter [K11071]
  FRZ44_51490: ABC transporter permease [K11071]
  FRZ44_18190: ABC transporter permease [K11071]
  FRZ44_19680: ABC transporter permease [K11071]
  potB (FRZ44_19710): spermidine/putrescine ABC transporter permease [K11071]
  FRZ44_23800: spermidine/putrescine ABC transporter permease [K11071]
  FRZ44_27360: peptide ABC transporter permease [K11071]
  FRZ44_15370: polyamine ABC transporter permease [K11071]
  FRZ44_19010: spermidine/putrescine ABC transporter permease [K11071]
  FRZ44_27340: polyamine-transporting ATPase [K11072; EC 7.6.2.11]
  FRZ44_30760: spermidine/putrescine ABC transporter ATP-binding protein [K11072; EC 7.6.2.11]
  potA (FRZ44_37350): spermidine/putrescine import ATP-binding protein PotA [K11072; EC 7.6.2.11]
  fbpC (FRZ44_53390): Fe(3+) ions import ATP-binding protein FbpC [K11072; EC 7.6.2.11]
  potA (FRZ44_02660): spermidine/putrescine import ATP-binding protein PotA [K11072; EC 7.6.2.11]
  FRZ44_49810: Fe3+/spermidine/putrescine ABC transporter ATP-binding protein [K11072; EC 7.6.2.11]
  FRZ44_13260: ABC transporter ATP-binding protein [K11072; EC 7.6.2.11]
  potA (FRZ44_11660): spermidine/putrescine import ATP-binding protein PotA [K11072; EC 7.6.2.11]
  potA (FRZ44_51480): spermidine/putrescine import ATP-binding protein PotA [K11072; EC 7.6.2.11]
  FRZ44_15390: polyamine-transporting ATPase [K11072; EC 7.6.2.11]
  FRZ44_18180: polyamine-transporting ATPase [K11072; EC 7.6.2.11]
  FRZ44_18990: polyamine-transporting ATPase [K11072; EC 7.6.2.11]
  FRZ44_19670: ABC transporter ATP-binding protein [K11072; EC 7.6.2.11]
  FRZ44_49470: polyamine-transporting ATPase [K11072; EC 7.6.2.11]
  potA (FRZ44_23820): spermidine/putrescine import ATP-binding protein PotA [K11072; EC 7.6.2.11]
  FRZ44_37700: polyamine-transporting ATPase [K11072; EC 7.6.2.11]
  FRZ44_19740: ABC transporter ATP-binding protein [K11072; EC 7.6.2.11]
  FRZ44_31870: glycine/betaine ABC transporter substrate-binding protein [K02002]
  FRZ44_31900: ABC transporter [K02002]
  FRZ44_37590: ABC transporter [K02002]
  FRZ44_21720: histidine ABC transporter substrate-binding protein [K02002]
  FRZ44_31860: choline ABC transporter permease subunit [K02001]
  FRZ44_31880: ABC transporter permease [K02001]
  FRZ44_37610: ABC transporter permease [K02001]
  FRZ44_21710: hypothetical protein [K02001]
  FRZ44_31850: choline ABC transporter ATP-binding protein [K02000; EC 7.6.2.9]
  FRZ44_31890: ABC transporter ATP-binding protein [K02000; EC 7.6.2.9]
  FRZ44_37600: ABC transporter ATP-binding protein [K02000; EC 7.6.2.9]
  proV (FRZ44_21700): glycine/betaine ABC transporter [K02000; EC 7.6.2.9]
  FRZ44_10600: sugar ABC transporter ATP-binding protein [K10111; EC 7.5.2.-]
  FRZ44_43210: ABC transporter ATP-binding protein [K10112; EC 7.5.2.-]
  FRZ44_43830: putative ABC transporter ATP-binding protein y4oS [K10112; EC 7.5.2.-]
  FRZ44_43840: sugar ABC transporter ATP-binding protein [K10112; EC 7.5.2.-]
  FRZ44_45460: sugar ABC transporter ATP-binding protein [K10112; EC 7.5.2.-]
  FRZ44_18570: sugar ABC transporter ATP-binding protein [K10112; EC 7.5.2.-]
  FRZ44_18580: sugar ABC transporter ATP-binding protein [K10112; EC 7.5.2.-]
  FRZ44_16930: ABC transporter ATP-binding protein [K10112; EC 7.5.2.-]
  FRZ44_16940: ABC transporter ATP-binding protein [K10112; EC 7.5.2.-]
  FRZ44_19260: glycerol-3-phosphate ABC transporter ATP-binding protein [K10112; EC 7.5.2.-]
  FRZ44_10570: ABC transporter substrate-binding protein [K10117]
  FRZ44_10580: sugar ABC transporter permease [K10118]
  FRZ44_43300: sugar ABC transporter permease [K10118]
  FRZ44_43290: sugar ABC transporter permease [K10119]
  FRZ44_10590: sugar ABC transporter permease [K10119]
  FRZ44_04210: hypothetical protein [K07323]
  FRZ44_11000: toluene tolerance protein [K07323]
  FRZ44_12870: hypothetical protein [K02067]
  FRZ44_14540: ATPase AAA [K02067]
  FRZ44_12400: paraquat-inducible protein B [K02067]
  FRZ44_12850: ABC transporter permease [K02066]
  FRZ44_12420: ABC transporter permease [K02066]
  FRZ44_15680: ABC transporter permease [K02066]
  FRZ44_12860: ABC transporter ATP-binding protein [K02065]
  FRZ44_12410: ABC transporter ATP-binding protein [K02065]
  FRZ44_15670: ABC transporter ATP-binding protein [K02065]
  FRZ44_40510: BMP family ABC transporter substrate-binding protein [K07335]
  FRZ44_21090: BMP family ABC transporter substrate-binding protein [K07335]
  FRZ44_40490: ABC transporter permease [K23535]
  FRZ44_40480: ABC transporter permease [K23536]
  FRZ44_40500: sugar ABC transporter [K23537]
  FRZ44_30090: sugar ABC transporter substrate-binding protein [K10439]
  FRZ44_36790: sugar ABC transporter substrate-binding protein [K10439]
  FRZ44_40600: ABC transporter substrate-binding protein [K10439]
  FRZ44_43360: sugar ABC transporter substrate-binding protein [K10439]
  FRZ44_05570: hypothetical protein [K10439]
  FRZ44_05930: ABC transporter substrate-binding protein [K10439]
  FRZ44_19100: sugar ABC transporter substrate-binding protein [K10439]
  rbsB (FRZ44_43900): ABC transporter substrate-binding protein [K10439]
  FRZ44_30550: hypothetical protein [K10439]
  FRZ44_30520: ABC transporter [K10440]
  rbsC (FRZ44_36820): ribose import permease protein RbsC [K10440]
  FRZ44_40590: ABC transporter permease [K10440]
  FRZ44_40610: ABC transporter permease [K10440]
  FRZ44_43340: ABC transporter permease [K10440]
  FRZ44_43400: hypothetical protein [K10440]
  rbsC (FRZ44_43880): sugar ABC transporter permease [K10440]
  FRZ44_05590: hypothetical protein [K10440]
  FRZ44_05600: hypothetical protein [K10440]
  FRZ44_05920: ABC transporter permease [K10440]
  FRZ44_05940: ABC transporter permease [K10440]
  FRZ44_19090: ABC transporter permease [K10440]
  FRZ44_19110: ABC transporter permease [K10440]
  FRZ44_06570: ABC transporter permease [K10440]
  FRZ44_43350: ABC transporter [K10441; EC 7.5.2.7]
  rbsA (FRZ44_43890): ABC transporter ATP-binding protein [K10441; EC 7.5.2.7]
  rbsA (FRZ44_05580): ribose import ATP-binding protein RbsA [K10441; EC 7.5.2.7]
  rbsA (FRZ44_30510): ribose import ATP-binding protein RbsA [K10441; EC 7.5.2.7]
  FRZ44_36830: ABC transporter [K10441; EC 7.5.2.7]
  rbsA2 (FRZ44_06580): sugar ABC transporter ATP-binding protein [K10441; EC 7.5.2.7]
  FRZ44_43660: ABC transporter substrate-binding protein [K17321]
  FRZ44_43690: ABC transporter permease [K17322]
  FRZ44_43680: ABC transporter permease [K17323]
  FRZ44_43710: ABC transporter ATP-binding protein [K17324]
  FRZ44_43700: ABC transporter ATP-binding protein [K17325]
  FRZ44_50990: phosphate ABC transporter substrate-binding protein [K02040]
  pstS (FRZ44_16850): phosphate-binding protein PstS [K02040]
  FRZ44_51000: phosphate transport system permease protein [K02037]
  pstC (FRZ44_16840): phosphate transport system permease protein [K02037]
  FRZ44_51010: phosphate transport system permease protein PstA [K02038]
  pstA (FRZ44_16830): phosphate transport system permease protein PstA [K02038]
  pstB (FRZ44_51020): phosphate import ATP-binding protein PstB [K02036; EC 7.3.2.1]
  pstB (FRZ44_16820): phosphate import ATP-binding protein PstB [K02036; EC 7.3.2.1]
  phnD (FRZ44_28220): phosphonate ABC transporter substrate-binding protein [K02044]
  phnE (FRZ44_28210): phosphonate ABC transporter, permease protein PhnE [K02042]
  phnC (FRZ44_28230): phosphonates import ATP-binding protein PhnC [K02041; EC 7.3.2.2]
  FRZ44_07210: amino acid ABC transporter substrate-binding protein [K10018]
  FRZ44_23250: amino acid ABC transporter substrate-binding protein [K09969]
  FRZ44_23260: amino acid ABC transporter permease [K09970]
  FRZ44_23270: amino acid ABC transporter permease [K09971]
  FRZ44_23280: arginine ABC transporter ATP-binding protein [K09972; EC 7.4.2.1]
  FRZ44_50410: ABC transporter substrate-binding protein [K10022]
  FRZ44_50430: amino acid ABC transporter permease [K10023]
  FRZ44_50420: histidine/lysine/arginine/ornithine ABC transporter permease HisQ [K10024]
  FRZ44_50400: histidine/lysine/arginine/ornithine ABC transporter ATP-binding protein HisP [K10025; EC 7.4.2.1]
  FRZ44_34040: amino acid ABC transporter substrate-binding protein [K01999]
  FRZ44_34510: branched-chain amino acid ABC transporter substrate-binding protein [K01999]
  FRZ44_43500: ABC transporter substrate-binding protein [K01999]
  FRZ44_44140: hypothetical protein [K01999]
  FRZ44_44330: ABC transporter substrate-binding protein [K01999]
  FRZ44_03740: hypothetical protein [K01999]
  FRZ44_10670: hypothetical protein [K01999]
  FRZ44_34700: branched-chain amino acid ABC transporter substrate-binding protein [K01999]
  FRZ44_34790: ethanolamine utilization protein EutJ [K01999]
  FRZ44_18750: amino acid ABC transporter substrate-binding protein [K01999]
  FRZ44_20560: branched chain amino acid ABC transporter substrate-binding protein [K01999]
  FRZ44_20780: branched-chain amino acid ABC transporter substrate-binding protein [K01999]
  FRZ44_34220: hypothetical protein [K01999]
  FRZ44_34060: branched-chain amino acid ABC transporter permease [K01997]
  FRZ44_34500: branched-chain amino acid ABC transporter permease [K01997]
  FRZ44_43480: branched-chain amino acid ABC transporter permease [K01997]
  FRZ44_44130: branched-chain amino acid ABC transporter permease [K01997]
  FRZ44_44340: branched-chain amino acid ABC transporter permease [K01997]
  FRZ44_03770: branched-chain amino acid ABC transporter permease [K01997]
  FRZ44_10660: branched-chain amino acid ABC transporter permease [K01997]
  FRZ44_34670: branched-chain amino acid ABC transporter permease [K01997]
  FRZ44_34810: branched-chain amino acid ABC transporter permease [K01997]
  FRZ44_18760: branched-chain amino acid ABC transporter permease [K01997]
  FRZ44_20490: hypothetical protein [K01997]
  FRZ44_20510: branched-chain amino acid ABC transporter permease [K01997]
  FRZ44_34490: branched-chain amino acid ABC transporter permease [K01998]
  FRZ44_43490: ABC transporter ATP-binding protein [K01998]
  FRZ44_44120: amino acid ABC transporter [K01998]
  FRZ44_44350: branched-chain amino acid ABC transporter permease [K01998]
  FRZ44_03780: branched-chain amino acid ABC transporter permease [K01998]
  FRZ44_10650: branched-chain amino acid ABC transporter permease [K01998]
  FRZ44_34660: branched-chain amino acid ABC transporter permease [K01998]
  FRZ44_34820: branched-chain amino acid ABC transporter permease [K01998]
  FRZ44_18770: branched-chain amino acid ABC transporter permease [K01998]
  FRZ44_20520: hypothetical protein [K01998]
  FRZ44_34050: branched-chain amino acid ABC transporter permease [K01998]
  FRZ44_34080: ABC transporter ATP-binding protein [K01995]
  FRZ44_34480: ABC transporter ATP-binding protein [K01995]
  FRZ44_43510: ABC transporter ATP-binding protein [K01995]
  livG (FRZ44_44110): ABC transporter ATP-binding protein [K01995]
  FRZ44_44360: ABC transporter ATP-binding protein [K01995]
  FRZ44_03750: ABC transporter ATP-binding protein [K01995]
  FRZ44_10640: ABC transporter ATP-binding protein [K01995]
  FRZ44_34690: ABC transporter ATP-binding protein [K01995]
  FRZ44_34780: ABC transporter ATP-binding protein [K01995]
  FRZ44_18780: ABC transporter ATP-binding protein [K01995]
  FRZ44_20530: ABC transporter ATP-binding protein [K01995]
  FRZ44_34470: ABC transporter ATP-binding protein [K01996]
  FRZ44_44100: ABC transporter ATP-binding protein [K01996]
  FRZ44_44370: ABC transporter ATP-binding protein [K01996]
  FRZ44_03760: ABC transporter ATP-binding protein [K01996]
  livF (FRZ44_10630): ABC transporter ATP-binding protein [K01996]
  FRZ44_34680: ABC transporter ATP-binding protein [K01996]
  FRZ44_34800: ABC transporter ATP-binding protein [K01996]
  FRZ44_18790: ABC transporter ATP-binding protein [K01996]
  FRZ44_20540: ABC transporter ATP-binding protein [K01996]
  FRZ44_34070: ABC transporter ATP-binding protein [K01996]
  FRZ44_18270: lipoprotein [K02073]
  FRZ44_18280: metal ABC transporter permease [K02072]
  metN (FRZ44_18290): methionine import ATP-binding protein MetN [K02071]
  FRZ44_34200: ABC transporter substrate-binding protein [K11959]
  FRZ44_44000: urea ABC transporter substrate-binding protein [K11959]
  FRZ44_34190: hypothetical protein [K11960]
  FRZ44_44010: branched-chain amino acid ABC transporter permease [K11960]
  FRZ44_34180: urea ABC transporter permease subunit UrtC [K11961]
  FRZ44_44020: branched-chain amino acid ABC transporter permease [K11961]
  FRZ44_34170: ABC transporter ATP-binding protein [K11962]
  FRZ44_44030: ABC transporter ATP-binding protein [K11962]
  FRZ44_34160: ABC transporter ATP-binding protein [K11963]
  FRZ44_44040: ABC transporter ATP-binding protein [K11963]
  FRZ44_41880: ABC transporter substrate-binding protein [K15580]
  FRZ44_41890: ABC transporter [K15581]
  FRZ44_41900: peptide ABC transporter permease [K15582]
  FRZ44_41910: ABC transporter ATP-binding protein [K15583]
  FRZ44_41920: ABC transporter ATP-binding protein [K10823]
  FRZ44_11060: ABC transporter substrate-binding protein [K12368]
  FRZ44_11050: peptide ABC transporter permease [K12369]
  FRZ44_11040: dipeptide ABC transporter permease DppC [K12370]
  FRZ44_11030: ABC transporter ATP-binding protein [K12371]
  dppF (FRZ44_11020): ABC transporter ATP-binding protein [K12372]
  FRZ44_04340: ABC transporter substrate-binding protein [K13893]
  FRZ44_04330: ABC transporter permease [K13894]
  FRZ44_04320: ABC transporter permease [K13895]
  FRZ44_04310: microcin C ABC transporter ATP-binding protein YejF [K13896]
  FRZ44_06630: biotin transporter BioY [K03523]
  FRZ44_36550: putative O-antigen/lipopolysaccharide transport integral membrane protein ABC transporter RfbD [K09690]
  FRZ44_36560: ABC transporter ATP-binding protein [K09691; EC 7.5.2.14]
  FRZ44_24450: LolC/E family lipoprotein releasing system, protein [K09808]
  lolD1 (FRZ44_24460): lipoprotein-releasing system ATP-binding protein LolD 1 [K09810; EC 7.6.2.-]
  FRZ44_50330: hypothetical protein [K02196]
  FRZ44_50320: cytochrome C biogenesis protein CcmC [K02195]
  FRZ44_50310: heme exporter protein B [K02194]
  ccmA (FRZ44_50300): cytochrome c biogenesis ATP-binding export protein CcmA [K02193; EC 7.6.2.5]
  FRZ44_15880: LPS export ABC transporter permease LptF [K07091]
  FRZ44_23690: hypothetical protein [K07091]
  FRZ44_15870: LPS export ABC transporter permease LptG [K11720]
  FRZ44_23680: hypothetical protein [K11720]
  FRZ44_01870: ABC transporter ATP-binding protein [K06861; EC 7.5.2.5]
  FRZ44_46480: cell division protein [K09811]
  FRZ44_46470: cell division ATP-binding protein FtsE [K09812]
  FRZ44_07500: ABC transporter permease [K11085; EC 7.5.2.6]
  FRZ44_45140: ABC transporter ATP-binding protein [K24821]
  FRZ44_40880: ABC transporter ATP-binding protein/permease [K18893]
  FRZ44_27260: ABC transporter [K12541]
  macB (FRZ44_03900): macrolide export ATP-binding/permease protein MacB [K05685; EC 7.6.2.-]
  macB (FRZ44_08760): macrolide export ATP-binding/permease protein MacB [K05685; EC 7.6.2.-]
  FRZ44_33700: ABC transporter ATP-binding protein [K02471]
  FRZ44_43740: ATP-binding protein [K02471]

## Compounds on the reference map, across all species
Orthophosphate; L-Glutamate; D-Glucose; Heme; Manganese; Glycine; Zinc cation; L-Alanine; L-Lysine; L-Aspartate; Glutathione; Sulfate; L-Arginine; L-Glutamine; L-Serine; Copper; L-Ornithine; L-Phenylalanine; Urea; Nitrite; Sucrose; sn-Glycerol 3-phosphate; D-Fructose; Oligopeptide; Dipeptide; Choline; Glycerol; Biotin; D-Ribose; L-Leucine; Putrescine; L-Histidine; myo-Inositol; N-Acetyl-D-glucosamine; L-Proline; L-Amino acid; D-Mannose; Cobalt ion; D-Xylose; L-Valine; Cellobiose; L-Threonine; Maltose; Adenosine; Lactose; Nitrate; Taurine; Riboflavin; L-Arabinose; HCO3-; Nickel; Inosine; Uridine; Spermidine; Thiosulfate; Deoxyguanosine; D-Galacturonate; Lipopolysaccharide; Thiamine; Xylitol; Guanosine; Mannitol; L-Isoleucine; 5-Aminolevulinate; Pectate; Cytidine; Carnitine; L-Cystine; Raffinose; Erythritol; Deoxyuridine; Deoxyadenosine; Betaine; D-Sorbitol; D-Methionine; Phospholipid; Deoxycytidine; Choline sulfate; Cyclomaltodextrin; alpha,alpha-Trehalose; Orthophosphoric monoester; Hydroxyproline; Inositol 1-phosphate; 4-Trimethylammoniobutanoate; 4-Amino-5-hydroxymethyl-2-methylpyrimidine; Sodium cation; Cyanate; D-Allose; Phthalate; Xylobiose; Bacitracin; Chitobiose; Nopaline; D-Rhamnose; Xanthosine; Lipoprotein; Maltotriose; Maltodextrin; Oleandomycin; Isomaltotriose; Digalacturonate; 2-Aminoethylphosphonate; Galactose oligosaccharide; Methyl beta-D-galactoside; (E)-4-(Trimethylammonio)but-2-enoate; Octopine; Ciprofloxacin; Melibiose; Deoxyinosine; Vitamin B12; Fe(III)hydroxamate; Fe(III)dicitrate; Fe-enterobactin; Molybdate; Norfloxacin; Capsular polysaccharide; Lipo-oligosaccharide; Teichoic acid; Hemine; Sparfloxacin; Moxifloxacin; Polymyxin B; Colistin sulfate; Fe2+; Fe3+; Alkanesulfonate; Coelichelin; AI-2; Mannopine; Nickel(2+); N-Formyl-4-amino-5-aminomethyl-2-methylpyrimidine; alpha-1,5-L-Arabinobiose; alpha-1,5-L-Arabinotriose; alpha-1,5-L-Arabinotetraose; Aldotetraouronic acid; Tungstate; D-Galactofuranose; S-Methyl-L-cysteine; Maltotetraose
